Myo-inositol biosynthesis in Hansenula ciferrii

Class: Polyol metabolism. Proteins placed by automatic annotation (unreviewed entries).

Sub-pathway: myo-inositol from D-glucose 6-phosphate
Step 1 of 2: inositol-3-phosphate synthase (EC 5.5.1.4). Genes: INO1 (BN7_3881, K0KSK2)
  D-glucose 6-phosphate = 1D-myo-inositol 3-phosphate [RHEA:10716]
Step 2 of 2: inositol-phosphate phosphatase (EC 3.1.3.25). Genes: BN7_4808 (K0KT69)
  a myo-inositol phosphate + H2O = myo-inositol + phosphate [RHEA:24056]
